Organism: Pseudarthrobacter chlorophenolicus A6, genome GCF_000022025.1 (Actinomycetota); 9 of 16 orthologous groups of one pathway present.

- GltA, Citrate synthase (COG0372; EC 2.3.3.16): ACHL_RS07675 (WP_015936732.1, 379 aa), ACHL_RS12785 (WP_015937707.1, 428 aa)
  oxaloacetate + acetyl-CoA + H2O = citrate + CoA + H(+)
- IcdM, Isocitrate dehydrogenase (COG2838; EC 1.1.1.42): ACHL_RS05875 (WP_015936384.1, 739 aa)
  D-threo-isocitrate + NADP(+) = 2-oxoglutarate + CO2 + NADPH
- LeuB, Isocitrate dehydrogenase (COG0473; EC 1.1.1.42): ACHL_RS02185 (WP_015935668.1, 365 aa), ACHL_RS11455 (WP_015937447.1, 350 aa)
  D-threo-isocitrate + NADP(+) = 2-oxoglutarate + CO2 + NADPH
- SucA, 2-oxoglutarate dehydrogenase complex, dehydrogenase (E1) component (COG0567; EC 1.2.4.2): ACHL_RS12020 (WP_015937556.1, 1266 aa)
  N(6)-[(R)-lipoyl]-L-lysyl-[protein] + 2-oxoglutarate + H(+) = N(6)-[(R)-S(8)-succinyldihydrolipoyl]-L-lysyl-[protein] + CO2
- SucD, Succinyl-CoA synthetase, alpha subunit (COG0074; EC 6.2.1.5): ACHL_RS04715 (WP_015936151.1, 300 aa)
  succinate + ATP + CoA = succinyl-CoA + ADP + phosphate
- SucC, Succinyl-CoA synthetase, beta subunit (COG0045; EC 6.2.1.5): ACHL_RS04710 (WP_015936150.1, 389 aa)
  succinate + ATP + CoA = succinyl-CoA + ADP + phosphate
- SdhA, Succinate dehydrogenase, flavoprotein subunit (COG1053; EC 1.3.5.1): ACHL_RS06035 (WP_015936416.1, 599 aa), ACHL_RS22975 (WP_012623567.1, 575 aa)
  a quinone + succinate = fumarate + a quinol
- SdhB/FrdB, Succinate dehydrogenase, Fe-S protein subunit (COG0479; EC 1.3.5.1): ACHL_RS06030 (WP_015936415.1, 260 aa)
  a quinone + succinate = fumarate + a quinol
- FumC, Fumarase hydratase, class II (COG0114; EC 4.2.1.2): ACHL_RS06290 (WP_015936466.1, 475 aa)
  (S)-malate = fumarate + H2O
Not found in this genome: AcnA (COG1048), AcnB (COG1049), Icd (COG0538), TtdA (COG1951), FumA (COG1838), Mdh (COG0039), AllD (COG2055)

Pathway or system: TCA cycle.
